A KEGG organism pathway
Organism: Thermodesulfomicrobium sp. WS (Prokaryotes > Bacteria > Thermodesulfobacteriota > Thermodesulfomicrobium)
Derived from the reference map by orthology, which does not show that the pathway is active here.

## Reaction sequence 1 (genes listed for only part of it)
1) CO2 + D-Ribulose 1,5-bisphosphate => 3-Phospho-D-glycerate. Reaction R00024. No gene is listed for this step.
2) 3-Phospho-D-glycerate => 3-Phospho-D-glyceroyl phosphate. ATP + 3-Phospho-D-glycerate <=> ADP + 3-Phospho-D-glyceroyl phosphate (R01512, EC 2.7.2.3). Catalysed by phosphoglycerate kinase: pgk (TDMWS_14150).
3) 3-Phospho-D-glyceroyl phosphate => D-Glyceraldehyde 3-phosphate. D-Glyceraldehyde 3-phosphate + Orthophosphate + NAD+ <=> 3-Phospho-D-glyceroyl phosphate + NADH + H+ (R01061, EC 1.2.1.12). Catalysed by glyceraldehyde 3-phosphate dehydrogenase (phosphorylating): gap-2 (TDMWS_07090), gap-1 (TDMWS_08800).
4) D-Glyceraldehyde 3-phosphate <=> Glycerone phosphate (R01015, EC 5.3.1.1). Catalysed by triosephosphate isomerase (TIM): tpiA (TDMWS_14140).
5) D-Glyceraldehyde 3-phosphate + Glycerone phosphate => D-Fructose 1,6-bisphosphate. D-Fructose 1,6-bisphosphate <=> Glycerone phosphate + D-Glyceraldehyde 3-phosphate (R01068, EC 4.1.2.13). Catalysed by fructose-bisphosphate aldolase, class II: fba (TDMWS_07080).
6) D-Fructose 1,6-bisphosphate => D-Fructose 6-phosphate. D-Fructose 1,6-bisphosphate + H2O <=> D-Fructose 6-phosphate + Orthophosphate (R00762, EC 3.1.3.11). Catalysed by fructose-1,6-bisphosphatase II: glpX (TDMWS_14570); fructose-1,6-bisphosphatase I: fbp (TDMWS_11160).
7) D-Fructose 6-phosphate + D-Glyceraldehyde 3-phosphate <=> D-Erythrose 4-phosphate + D-Xylulose 5-phosphate (R01067, EC 2.2.1.1). Catalysed by transketolase: tkt (TDMWS_14560).
8) D-Erythrose 4-phosphate + Glycerone phosphate => Sedoheptulose 1,7-bisphosphate. Sedoheptulose 1,7-bisphosphate <=> Glycerone phosphate + D-Erythrose 4-phosphate (R01829, EC 4.1.2.13). Catalysed by fructose-bisphosphate aldolase, class II: fba.
9) From the product of step 7: D-Erythrose 4-phosphate + D-Fructose 6-phosphate => Sedoheptulose 7-phosphate + D-Glyceraldehyde 3-phosphate. Sedoheptulose 7-phosphate + D-Glyceraldehyde 3-phosphate <=> D-Erythrose 4-phosphate + D-Fructose 6-phosphate (R08575, EC 2.2.1.2). Catalysed by transaldolase: tal (TDMWS_11430).
10) From the product of step 8: Sedoheptulose 1,7-bisphosphate => Sedoheptulose 7-phosphate. Reaction R01845. No gene is listed for this step.
11) Sedoheptulose 7-phosphate + D-Glyceraldehyde 3-phosphate <=> D-Ribose 5-phosphate + D-Xylulose 5-phosphate (R01641, EC 2.2.1.1). Catalysed by transketolase: tkt.
12) D-Ribose 5-phosphate <=> D-Ribulose 5-phosphate (R01056, EC 5.3.1.6). Catalysed by ribose 5-phosphate isomerase B: rpiB (TDMWS_14550).
13) From the product of step 11: D-Xylulose 5-phosphate => D-Ribulose 5-phosphate. D-Ribulose 5-phosphate <=> D-Xylulose 5-phosphate (R01529, EC 5.1.3.1). Catalysed by ribulose-phosphate 3-epimerase: rpe (TDMWS_04910).
14) D-Ribulose 5-phosphate => D-Ribulose 1,5-bisphosphate. Reaction R01523. No gene is listed for this step.

## Further reactions
  (S)-Malate <=> Pyruvate + CO2. (S)-Malate + NADP+ <=> Pyruvate + CO2 + NADPH + H+ (R00216, EC 1.1.1.40). Catalysed by malate dehydrogenase (oxaloacetate-decarboxylating)(NADP+): TDMWS_03690.

## Compounds on the reference map, across all species
H2O; CO2; Pyruvate; Oxaloacetate; L-Alanine; L-Aspartate; Phosphoenolpyruvate; D-Fructose 6-phosphate; Glycerone phosphate; D-Ribose 5-phosphate; D-Glyceraldehyde 3-phosphate; (S)-Malate; 3-Phospho-D-glycerate; D-Ribulose 5-phosphate; D-Xylulose 5-phosphate; 3-Phospho-D-glyceroyl phosphate; D-Erythrose 4-phosphate; D-Fructose 1,6-bisphosphate; Sedoheptulose 1,7-bisphosphate; D-Ribulose 1,5-bisphosphate; Sedoheptulose 7-phosphate

This pathway is Carbon fixation in photosynthetic organisms - Thermodesulfomicrobium sp. WS.
KEGG pathway thew00710
Class: Metabolism > Energy metabolism

## Related pathways
  Glycolysis / Gluconeogenesis; Phenylalanine, tyrosine and tryptophan biosynthesis; Glyoxylate and dicarboxylate metabolism; Other carbon fixation pathways
